Organism: Marininema halotolerans. Proteins placed by automatic annotation (unreviewed entries).

Sub-pathway: sn-glycerol 3-phosphate from glycerol
Step 1 of 1: glycerol kinase (EC 2.7.1.30). Genes: glpK (SAMN05444972_10397, A0A1I6QER4)
  glycerol + ATP = sn-glycerol 3-phosphate + ADP + H(+) [RHEA:21644]

Sub-pathway: glycerone phosphate from sn-glycerol 3-phosphate (anaerobic route)
Step 1 of 1: glycerol-3-phosphate dehydrogenase (EC 1.1.5.3). Genes: SAMN05444972_10399 (A0A1I6QED6)
  a quinone + sn-glycerol 3-phosphate = dihydroxyacetone phosphate + a quinol [RHEA:18977]

Pathway: glycerol degradation via glycerol kinase pathway (polyol metabolism) in Marininema halotolerans.
